L-tyrosine biosynthesis in Letharia columbiana

Class: Amino-acid biosynthesis. Proteins placed by automatic annotation (unreviewed entries).

Sub-pathway: (4-hydroxyphenyl)pyruvate from prephenate (NADP(+) route)
Step 1 of 1: prephenate dehydrogenase (NADP(+)) (EC 1.3.1.13). Genes: HO173_007977 (A0A8H6FSB2)
  prephenate + NADP(+) = 3-(4-hydroxyphenyl)pyruvate + CO2 + NADPH [RHEA:21640]
